A KEGG organism pathway
Organism: Calditerrivibrio nitroreducens (Prokaryotes > Bacteria > Deferribacterota > Calditerrivibrio)
Derived from the reference map by orthology, which does not show that the pathway is active here.

[Reactions]
  3-Oxo-OPC8-CoA => OPC6-CoA. OPC6-CoA + Acetyl-CoA <=> CoA + 3-Oxo-OPC8-CoA (R07891, EC 2.3.1.16). Catalysed by acetyl-CoA acyltransferase: Calni_0351.
  3-Oxo-OPC6-CoA => OPC4-CoA. OPC4-CoA + Acetyl-CoA <=> CoA + 3-Oxo-OPC6-CoA (R07895, EC 2.3.1.16). Catalysed by acetyl-CoA acyltransferase: Calni_0351.
  3-Oxo-OPC4-CoA => (+)-7-Isojasmonic acid CoA. (+)-7-Isojasmonic acid CoA + Acetyl-CoA <=> CoA + 3-Oxo-OPC4-CoA (R07899, EC 2.3.1.16). Catalysed by acetyl-CoA acyltransferase: Calni_0351.

The pathway described above: alpha-Linolenic acid metabolism - Calditerrivibrio nitroreducens
KEGG pathway cni00592
Class: Metabolism > Lipid metabolism
